Coenzyme metabolism > molybdenum cofactor biosynthesis > molybdenum ion insertion
Populus trichocarpa, MapMan bin assignment (PLAZA 5.0)

Identifier: 7.1.3
Parent bin: Coenzyme metabolism > molybdenum cofactor biosynthesis
Child terms with annotated genes: Coenzyme metabolism > molybdenum cofactor biosynthesis > molybdenum ion insertion > bifunctional molybdopterin adenylyltransferase and molybdenumtransferase (CNX1) (1)

Coenzyme metabolism > molybdenum cofactor biosynthesis > molybdenum ion insertion > bifunctional molybdopterin adenylyltransferase and molybdenumtransferase (CNX1) (1):
- LOC7478593 (molybdopterin biosynthesis protein CNX1)
